Organism: Arabidopsis thaliana
Source: MapMan bin assignment (PLAZA 5.0)

SulP family (14):
- AST56 (STAS domain / Sulfate transporter family)
- AST91 (sulfate transporter 91)
- MOT1 (molybdate transporter 1)
- MOT2 (sulfate transmembrane transporter)
- SULTR1;1 (sulfate transporter 1;1)
- SULTR1;2 (sulfate transporter 1;2)
- SULTR1;3 (sulfate transporter 1;3)
- SULTR2;1 (slufate transporter 2;1)
- SULTR3;1 (sulfate transporter 3;1)
- SULTR3;2 (sulfate transporter 3;2)
- SULTR3;4 (sulfate transporter 3;4)
- SULTR3;5 (sulfate transporter 3;5)
- SULTR4;1 (sulfate transporter 4.1)
- SULTR4;2 (sulfate transporter 4;2)

Metal cation transporter (6):
NRAMP1, NRAMP2, NRAMP3, NRAMP4, NRAMP5, NRAMP6

Potassium cation transporter (13):
TRH1, KUP9, HAK5, KUP5, AT5G14880, KUP3, KUP7, KUP10, KUP11, KUP6, KT1, KT2, AT1G60160

NCS-1 family (1):
NCS1

NCS-2 family (14):
AT1G49960, AT1G65550, AT2G05760, AT2G34190, AT4G38050, AT5G25420, AT5G49990, AT5G62890, AZG1, AZG2, NAT12, NAT7, NAT8, PDE135

AAAP family (46):
- AT1G48640 (Transmembrane amino acid transporter family protein)
- AT3G30390 (Transmembrane amino acid transporter family protein)
- LAX1 (uncharacterized protein)
- AAP2 (amino acid permease 2)
- AT3G09340 (Transmembrane amino acid transporter family protein)
- LAX3 (uncharacterized protein)
- PROT1 (proline transporter 1)
- LAX2 (uncharacterized protein)
- LHT2 (lysine histidine transporter 2)
- AT1G08230 (Transmembrane amino acid transporter family protein)
- AT3G54830 (Transmembrane amino acid transporter family protein)
- AAP5 (amino acid permease 5)
- AT1G80510 (Transmembrane amino acid transporter family protein)
- AT3G01760 (Transmembrane amino acid transporter family protein)
- LHT1 (lysine histidine transporter 1)
- AT2G39130 (Transmembrane amino acid transporter family protein)
- ProT3 (proline transporter 3)
- AT1G47670 (Transmembrane amino acid transporter family protein)
- AT1G71680 (Transmembrane amino acid transporter family protein)
- AT5G15240 (Transmembrane amino acid transporter family protein)
- AUX1 (Transmembrane amino acid transporter family protein)
- LHT7 (LYS/HIS transporter 7)
- AAP4 (amino acid permease 4)
- AT1G25530 (Transmembrane amino acid transporter family protein)
- AT5G38820 (Transmembrane amino acid transporter family protein)
- AAP1 (amino acid permease 1)
- AAP6 (amino acid permease 6)
- PROT2 (proline transporter 2)
- AT5G02170 (Transmembrane amino acid transporter family protein)
- AAP3 (amino acid permease 3)
- AAP7 (amino acid permease 7)
- AT5G41800 (Transmembrane amino acid transporter family protein)
- AT3G28960 (Transmembrane amino acid transporter family protein)
- AT2G40420 (Transmembrane amino acid transporter family protein)
- AT3G56200 (Transmembrane amino acid transporter family protein)
- AT1G67640 (Transmembrane amino acid transporter family protein)
- AT5G02180 (Transmembrane amino acid transporter family protein)
- AT4G38250 (Transmembrane amino acid transporter family protein)
- AT2G41190 (Transmembrane amino acid transporter family protein)
- ANT1 (aromatic and neutral transporter 1)
- AT3G09330 (Transmembrane amino acid transporter family protein)
- AT1G61270 (Transmembrane amino acid transporter family protein)
- AAP8 (amino acid permease 8)
- AT5G16740 (Transmembrane amino acid transporter family protein)
- AT5G65990 (Transmembrane amino acid transporter family protein)
- AT2G42005 (Transmembrane amino acid transporter family protein)

Family (15):
- RMV1 (Amino acid permease family protein)
- PUT2 (Amino acid permease family protein)
- CAT9 (cationic amino acid transporter 9)
- PUT5 (Amino acid permease family protein)
- BAT1
- AAT1 (amino acid transporter 1)
- CAT5 (cationic amino acid transporter 5)
- PUT4 (Amino acid permease family protein)
- CAT4 (cationic amino acid transporter 4)
- CAT8 (cationic amino acid transporter 8)
- CAT7 (cationic amino acid transporter 7)
- CAT2
- CAT6 (cationic amino acid transporter 6)
- CAT3
- PUT1 (Amino acid permease family protein)

Borate transporter (7):
AT3G62270, BOR1, AT5G25430, AT3G06450, BOR4, AT4G32510, BOR5

Proton:urea symporter (1):
DUR3

Aromatic amino acid transporter (2):
- AT2G33260 (Tryptophan/tyrosine permease)
- AT5G19500 (Tryptophan/tyrosine permease)

Cation:chloride co-transporter (1):
CCC1

MapMan bin: Solute transport > carrier-mediated transport > APC superfamily
Identifier: 24.2.3
Parent bin: Solute transport > carrier-mediated transport
Child terms with annotated genes: Solute transport > carrier-mediated transport > APC superfamily > SulP family (14); Solute transport > carrier-mediated transport > APC superfamily > metal cation transporter (NRAMP) (6); Solute transport > carrier-mediated transport > APC superfamily > potassium cation transporter (HAK/KUP/KT) (13); Solute transport > carrier-mediated transport > APC superfamily > NCS-1 family (1); Solute transport > carrier-mediated transport > APC superfamily > NCS-2 family (14); Solute transport > carrier-mediated transport > APC superfamily > AAAP family (46); Solute transport > carrier-mediated transport > APC superfamily > APC family (15); Solute transport > carrier-mediated transport > APC superfamily > borate transporter (BOR) (7); Solute transport > carrier-mediated transport > APC superfamily > proton:urea symporter (DUR) (1); Solute transport > carrier-mediated transport > APC superfamily > aromatic amino acid transporter (HAAAP) (2); Solute transport > carrier-mediated transport > APC superfamily > cation:chloride co-transporter (CCC) (1)
